Pyrimidine salvage in Pararhizobium T808

Genome GCF_029277445.1 (Alphaproteobacteria); 8 of 11 orthologous groups present.

- Cdd, Cytidine deaminase (COG0295; EC 3.5.4.5): PYR65_RS00115 (WP_060638162.1, 118 aa)
  (1) cytidine + H2O + H(+) = uridine + NH4(+). (2) 2'-deoxycytidine + H2O + H(+) = 2'-deoxyuridine + NH4(+)
- SsnA, Cytosine deaminase (COG0402; EC 3.5.4.1): PYR65_RS04110 (WP_276120002.1, 446 aa), PYR65_RS08520 (WP_276120653.1, 440 aa), PYR65_RS22775 (WP_276121701.1, 444 aa)
  cytosine + H2O + H(+) = uracil + NH4(+)
- Upp, Uracil phosphoribosyltransferase (COG0035; EC 2.4.2.9): PYR65_RS00090 (WP_276119429.1, 209 aa)
  UMP + diphosphate = 5-phospho-alpha-D-ribose 1-diphosphate + uracil
- DeoA, Thymidine phosphorylase (COG0213; EC 2.4.2.4): PYR65_RS00100 (WP_276119431.1, 439 aa)
  thymidine + phosphate = 2-deoxy-alpha-D-ribose 1-phosphate + thymine
- NrdB, Ribonucleotide reductase beta subunit (COG0208; EC 1.17.4.1): PYR65_RS22915 (WP_276121721.1, 324 aa), PYR65_RS29685 (WP_276122619.1, 320 aa)
  a 2'-deoxyribonucleoside 5'-diphosphate + [thioredoxin]-disulfide + H2O = a ribonucleoside 5'-diphosphate + [thioredoxin]-dithiol
- NrdA, Ribonucleotide reductase alpha subunit (COG0209; EC 1.17.4.1): PYR65_RS12725 (WP_276118245.1, 1270 aa), PYR65_RS22910 (WP_276121720.1, 733 aa), PYR65_RS29690 (WP_276122620.1, 560 aa)
  a 2'-deoxyribonucleoside 5'-diphosphate + [thioredoxin]-disulfide + H2O = a ribonucleoside 5'-diphosphate + [thioredoxin]-dithiol
- Tdk, Thymidine kinase (COG1435; EC 2.7.1.21): PYR65_RS08720 (WP_276120684.1, 193 aa)
  thymidine + ATP = dTMP + ADP + H(+)
- URH1, Pyrimidine-specific ribonucleoside hydrolase (COG1957; EC 3.2.2.8): PYR65_RS04340 (WP_276120032.1, 319 aa), PYR65_RS20620 (WP_276119325.1, 314 aa)
  a pyrimidine ribonucleoside + H2O = a pyrimidine nucleobase + D-ribose
Not found in this genome: PyrR (COG2065), Udk (COG0572), Udp (COG2820)
